A KEGG organism pathway
Organism: Streptomyces incarnatus (Prokaryotes > Bacteria > Actinomycetota > Streptomyces)
Derived from the reference map by orthology, which does not show that the pathway is active here.

Reactions
* di-trans,poly-cis-Undecaprenyl diphosphate => di-trans,poly-cis-Undecaprenyl phosphate. di-trans,poly-cis-Undecaprenyl diphosphate + H2O <=> di-trans,poly-cis-Undecaprenyl phosphate + Orthophosphate (R05627, EC 3.6.1.27). Catalysed by undecaprenyl-diphosphatase: ABB07_34175; undecaprenyl-diphosphatase: ABB07_20250.
* UDP-N-acetyl-D-glucosamine + di-trans,poly-cis-Undecaprenyl phosphate => N-Acetyl-alpha-D-glucosaminyl-diphospho-ditrans,octacis-undecaprenol. UDP-N-acetyl-D-glucosamine + di-trans,poly-cis-Undecaprenyl phosphate <=> N-Acetyl-alpha-D-glucosaminyl-diphospho-ditrans,octacis-undecaprenol + UMP (R12859, EC 2.7.8.33). Catalysed by UDP-GlcNAc:undecaprenyl-phosphate/decaprenyl-phosphate GlcNAc-1-phosphate transferase: ABB07_12345, ABB07_18050.
* N-Acetyl-alpha-D-glucosaminyl-diphospho-ditrans,octacis-undecaprenol + UDP-N-acetyl-D-mannosamine => N-Acetyl-beta-D-mannosaminyl-(1->4)-N-acetyl-alpha-D-glucosaminyl-diphospho-ditrans,octacis-undecaprenol. UDP-N-acetyl-D-mannosamine + N-Acetyl-alpha-D-glucosaminyl-diphospho-ditrans,octacis-undecaprenol <=> N-Acetyl-beta-D-mannosaminyl-(1->4)-N-acetyl-alpha-D-glucosaminyl-diphospho-ditrans,octacis-undecaprenol + UDP (R06129, EC 2.4.1.187). Catalysed by N-acetylglucosaminyldiphosphoundecaprenol N-acetyl-beta-D-mannosaminyltransferase: ABB07_18130, ABB07_36780.
* CDP-glycerol + 4-O-[(2R)-1-Glycerophospho]-N-acetyl-beta-D-mannosaminyl-(1->4)-N-acetyl-alpha-D-glucosaminyl-diphospho-ditrans,octacis-undecaprenol => PolyGroP-WTA. n CDP-glycerol + 4-O-[(2R)-1-Glycerophospho]-N-acetyl-beta-D-mannosaminyl-(1->4)-N-acetyl-alpha-D-glucosaminyl-diphospho-ditrans,octacis-undecaprenol <=> n CMP + PolyGroP-WTA (R12861, EC 2.7.8.12). Catalysed by CDP-glycerol glycerophosphotransferase: ABB07_22975.

Name of this pathway: Teichoic acid biosynthesis - Streptomyces incarnatus
KEGG pathway sinn00552
Class: Metabolism > Glycan biosynthesis and metabolism

Teichoic acids (TAs) are a class of cell surface glycopolymers found in the cell wall of Gram-positive bacteria. They are anionic polymers consisting of glycerol phosphate (GroP) or ribitol phosphate (RboP) repeat units linked by phosphodiester bonds. There are two types of teichoic acids: wall teichoic acid (WTA), which is attached to peptidoglycan by a disaccharide linkage unit, and lipoteichoic acid (LTA), which is attached to the plasma membrane by the Glc-DAG anchor. The repat units of both WTA and LTA may further be modified by glycosyl residues and/or D-alanine esters, generating structural variations.
